Organism: Halococcus salifodinae DSM 8989. Proteins placed by automatic annotation (unreviewed entries).

Member: GTP 3',8-cyclase (EC 4.1.99.22). Genes: moaA (C450_00485, M0NEH0)
  GTP + AH2 + S-adenosyl-L-methionine = (8S)-3',8-cyclo-7,8-dihydroguanosine 5'-triphosphate + 5'-deoxyadenosine + L-methionine + A + H(+) [RHEA:49576]
Member: cyclic pyranopterin monophosphate synthase (EC 4.6.1.17). Genes: moaC (C450_10078, M0N3J5)
  (8S)-3',8-cyclo-7,8-dihydroguanosine 5'-triphosphate = cyclic pyranopterin phosphate + diphosphate [RHEA:49580]
Other members. Genes: C450_18213 (M0MWL5), C450_18218 (M0MXR4)

Pathway: molybdopterin biosynthesis (cofactor biosynthesis) in Halococcus salifodinae DSM 8989.
